Organism: Jatropha curcas
Source: PlantRegMap
Method: promoter scan with the factor's binding motif, no further support

Genes with the motif in their promoter (475):
Jcr4S00001.30, Jcr4S00004.50, Jcr4S00005.60, Jcr4S00007.220, Jcr4S00007.440, Jcr4S00007.60, Jcr4S00008.450, Jcr4S00021.60, Jcr4S00033.80, Jcr4S00034.190, Jcr4S00035.140, Jcr4S00038.40, Jcr4S00053.110, Jcr4S00055.120, Jcr4S00062.80, Jcr4S00063.180, Jcr4S00065.110, Jcr4S00066.120, Jcr4S00066.20, Jcr4S00071.140, Jcr4S00071.170, Jcr4S00079.60, Jcr4S00082.10, Jcr4S00086.80, Jcr4S00091.50,
Jcr4S00092.40, Jcr4S00098.280, Jcr4S00101.140, Jcr4S00103.30, Jcr4S00111.90, Jcr4S00115.30, Jcr4S00115.40, Jcr4S00125.110, Jcr4S00137.10, Jcr4S00139.170, Jcr4S00139.80, Jcr4S00147.20, Jcr4S00150.170, Jcr4S00150.180, Jcr4S00154.70, Jcr4S00156.30, Jcr4S00156.40, Jcr4S00157.110, Jcr4S00175.110, Jcr4S00179.100, Jcr4S00179.130, Jcr4S00199.70, Jcr4S00205.110, Jcr4S00209.40, Jcr4S00211.70,
Jcr4S00219.10, Jcr4S00224.50, Jcr4S00225.80, Jcr4S00226.140, Jcr4S00226.40, Jcr4S00226.80, Jcr4S00255.10, Jcr4S00259.20, Jcr4S00264.10, Jcr4S00273.150, Jcr4S00279.160, Jcr4S00279.50, Jcr4S00283.30, Jcr4S00290.30, Jcr4S00293.110, Jcr4S00297.60, Jcr4S00299.20, Jcr4S00306.90, Jcr4S00312.40, Jcr4S00326.20, Jcr4S00343.10, Jcr4S00352.150, Jcr4S00357.70, Jcr4S00374.90, Jcr4S00378.30,
Jcr4S00384.20, Jcr4S00398.60, Jcr4S00409.50, Jcr4S00412.110, Jcr4S00458.160, Jcr4S00460.60, Jcr4S00464.10, Jcr4S00508.70, Jcr4S00513.40, Jcr4S00516.40, Jcr4S00521.20, Jcr4S00528.70, Jcr4S00597.30, Jcr4S00606.10, Jcr4S00613.20, Jcr4S00619.40, Jcr4S00629.60, Jcr4S00633.20, Jcr4S00647.140, Jcr4S00684.10, Jcr4S00694.30, Jcr4S00720.90, Jcr4S00721.60, Jcr4S00732.30, Jcr4S00758.30,
Jcr4S00768.50, Jcr4S00788.100, Jcr4S00797.20, Jcr4S00799.70, Jcr4S00820.50, Jcr4S00826.10, Jcr4S00850.20, Jcr4S00866.20, Jcr4S00874.100, Jcr4S00882.10, Jcr4S00924.80, Jcr4S00938.50, Jcr4S00947.70, Jcr4S00977.70, Jcr4S01024.20, Jcr4S01038.30, Jcr4S01038.80, Jcr4S01052.20, Jcr4S01073.10, Jcr4S01097.20, Jcr4S01097.30, Jcr4S01110.60, Jcr4S01119.20, Jcr4S01127.10, Jcr4S01127.20,
Jcr4S01145.20, Jcr4S01158.30, Jcr4S01204.10, Jcr4S01222.10, Jcr4S01230.80, Jcr4S01232.110, Jcr4S01247.40, Jcr4S01270.30, Jcr4S01320.10, Jcr4S01320.40, Jcr4S01348.10, Jcr4S01350.40, Jcr4S01350.50, Jcr4S01392.40, Jcr4S01422.30, Jcr4S01426.60, Jcr4S01431.70, Jcr4S01435.20, Jcr4S01443.40, Jcr4S01477.90, Jcr4S01515.20, Jcr4S01519.100, Jcr4S01522.30, Jcr4S01528.30, Jcr4S01538.60,
Jcr4S01627.60, Jcr4S01647.30, Jcr4S01675.20, Jcr4S01697.30, Jcr4S01763.20, Jcr4S01771.10, Jcr4S01781.30, Jcr4S01781.80, Jcr4S01794.30, Jcr4S01799.30, Jcr4S01807.30, Jcr4S01867.10, Jcr4S01886.30, Jcr4S01893.20, Jcr4S01905.60, Jcr4S01963.50, Jcr4S01977.60, Jcr4S01988.20, Jcr4S01988.60, Jcr4S01991.30, Jcr4S02007.20, Jcr4S02025.20, Jcr4S02027.10, Jcr4S02034.100, Jcr4S02038.30,
Jcr4S02060.20, Jcr4S02084.60, Jcr4S02103.20, Jcr4S02115.70, Jcr4S02121.10, Jcr4S02165.60, Jcr4S02171.10, Jcr4S02239.60, Jcr4S02289.20, Jcr4S02308.20, Jcr4S02338.30, Jcr4S02393.10, Jcr4S02405.10, Jcr4S02413.50, Jcr4S02454.30, Jcr4S02466.30, Jcr4S02501.30, Jcr4S02642.60, Jcr4S02739.50, Jcr4S02748.10, Jcr4S02767.10, Jcr4S02815.20, Jcr4S02854.10, Jcr4S02941.10, Jcr4S02979.40,
Jcr4S02985.40, Jcr4S02999.10, Jcr4S03039.50, Jcr4S03048.40, Jcr4S03071.50, Jcr4S03074.10, Jcr4S03081.60, Jcr4S03192.30, Jcr4S03214.80, Jcr4S03264.10, Jcr4S03388.80, Jcr4S03389.20, Jcr4S03580.40, Jcr4S03600.20, Jcr4S03693.50, Jcr4S03719.40, Jcr4S03849.10, Jcr4S03928.20, Jcr4S03983.30, Jcr4S04009.30, Jcr4S04021.30, Jcr4S04027.60, Jcr4S04038.30, Jcr4S04052.30, Jcr4S04115.40,
Jcr4S04117.10, Jcr4S04141.10, Jcr4S04187.20, Jcr4S04310.60, Jcr4S04316.60, Jcr4S04360.10, Jcr4S04383.10, Jcr4S04383.20, Jcr4S04462.20, Jcr4S04464.20, Jcr4S04584.10, Jcr4S04617.40, Jcr4S04659.10, Jcr4S04800.40, Jcr4S04843.20, Jcr4S05011.20, Jcr4S05083.30, Jcr4S05125.30, Jcr4S05161.20, Jcr4S05265.20, Jcr4S05327.20, Jcr4S05355.10, Jcr4S05442.50, Jcr4S05473.40, Jcr4S05492.30,
Jcr4S05525.50, Jcr4S05609.10, Jcr4S05675.30, Jcr4S05789.70, Jcr4S05850.10, Jcr4S05989.10, Jcr4S06006.20, Jcr4S06052.20, Jcr4S06066.30, Jcr4S06161.10, Jcr4S06240.10, Jcr4S06363.70, Jcr4S06416.10, Jcr4S06455.10, Jcr4S06536.10, Jcr4S06657.30, Jcr4S06711.20, Jcr4S06712.20, Jcr4S06729.10, Jcr4S06814.10, Jcr4S06822.40, Jcr4S06825.20, Jcr4S06890.10, Jcr4S06897.60, Jcr4S06956.30,
Jcr4S06968.20, Jcr4S07123.20, Jcr4S07211.40, Jcr4S07223.10, Jcr4S07242.40, Jcr4S07304.10, Jcr4S07333.10, Jcr4S07485.20, Jcr4S07522.10, Jcr4S07550.30, Jcr4S07665.20, Jcr4S07691.30, Jcr4S07763.10, Jcr4S07800.10, Jcr4S08050.10, Jcr4S08138.10, Jcr4S08251.10, Jcr4S08253.10, Jcr4S08265.20, Jcr4S08269.10, Jcr4S08278.20, Jcr4S08295.30, Jcr4S08326.40, Jcr4S08498.20, Jcr4S08538.10,
Jcr4S08570.10, Jcr4S08627.40, Jcr4S08778.50, Jcr4S08793.10, Jcr4S08794.10, Jcr4S08822.10, Jcr4S09004.10, Jcr4S09184.10, Jcr4S09198.30, Jcr4S09218.10, Jcr4S09294.20, Jcr4S09307.10, Jcr4S09308.10, Jcr4S09429.10, Jcr4S09551.30, Jcr4S09680.10, Jcr4S09681.10, Jcr4S09766.10, Jcr4S09854.10, Jcr4S09959.30, Jcr4S10052.20, Jcr4S10099.10, Jcr4S10208.10, Jcr4S10290.20, Jcr4S10557.10,
Jcr4S10561.10, Jcr4S10903.20, Jcr4S11004.10, Jcr4S11125.10, Jcr4S11214.20, Jcr4S11285.10, Jcr4S11438.20, Jcr4S11573.20, Jcr4S11587.20, Jcr4S11621.20, Jcr4S11732.10, Jcr4S11755.10, Jcr4S11913.10, Jcr4S11917.10, Jcr4S11973.40, Jcr4S12016.20, Jcr4S12251.30, Jcr4S12291.20, Jcr4S12489.10, Jcr4S12801.10, Jcr4S12871.10, Jcr4S12954.20, Jcr4S12964.10, Jcr4S13152.20, Jcr4S13163.20,
Jcr4S13469.10, Jcr4S13678.10, Jcr4S13679.40, Jcr4S13741.10, Jcr4S13810.30, Jcr4S13858.10, Jcr4S13887.10, Jcr4S14013.30, Jcr4S14051.10, Jcr4S14073.10, Jcr4S14146.50, Jcr4S14192.10, Jcr4S14219.10, Jcr4S14604.10, Jcr4S14617.10, Jcr4S14859.10, Jcr4S15039.10, Jcr4S15088.10, Jcr4S15362.20, Jcr4S15397.10, Jcr4S15441.10, Jcr4S15464.30, Jcr4S15586.10, Jcr4S15742.10, Jcr4S15744.10,
Jcr4S15777.10, Jcr4S16016.10, Jcr4S16052.40, Jcr4S16069.10, Jcr4S16096.10, Jcr4S16105.10, Jcr4S16173.10, Jcr4S16185.10, Jcr4S16237.10, Jcr4S16378.10, Jcr4S16378.20, Jcr4S16394.10, Jcr4S16560.40, Jcr4S16817.30, Jcr4S17071.10, Jcr4S17293.10, Jcr4S17390.10, Jcr4S17638.10, Jcr4S17662.20, Jcr4S17684.10, Jcr4S17769.20, Jcr4S17851.10, Jcr4S18095.10, Jcr4S18279.10, Jcr4S18731.10,
Jcr4S19075.10, Jcr4S19142.10, Jcr4S19423.10, Jcr4S19800.20, Jcr4S19968.10, Jcr4S20220.30, Jcr4S20264.20, Jcr4S20322.10, Jcr4S20496.20, Jcr4S20772.10, Jcr4S20811.10, Jcr4S20811.20, Jcr4S20996.10, Jcr4S21097.10, Jcr4S21217.10, Jcr4S21407.30, Jcr4S21525.30, Jcr4S21636.10, Jcr4S21938.40, Jcr4S21996.10, Jcr4S22449.10, Jcr4S23007.10, Jcr4S23185.10, Jcr4S23552.10, Jcr4S24753.10,
Jcr4S24870.10, Jcr4S25132.20, Jcr4S25165.10, Jcr4S25178.10, Jcr4S25292.10, Jcr4S25662.10, Jcr4S25817.10, Jcr4S25831.20, Jcr4S25940.20, Jcr4S26054.10, Jcr4S26110.10, Jcr4S26381.20, Jcr4S26538.10, Jcr4S26823.10, Jcr4S26971.20, Jcr4S27191.10, Jcr4S27268.20, Jcr4S27399.10, Jcr4S27651.10, Jcr4S27935.10, Jcr4S28177.20, Jcr4S28298.10, Jcr4S28298.20, Jcr4S28300.20, Jcr4S28317.10,
Jcr4S28375.10, Jcr4S28405.10, Jcr4U28991.30, Jcr4U29048.20, Jcr4U29112.10, Jcr4U29224.10, Jcr4U29372.10, Jcr4U29868.10, Jcr4U29932.20, Jcr4U29933.10, Jcr4U29933.20, Jcr4U29934.20, Jcr4U30705.10, Jcr4U30810.10, Jcr4U30926.20, Jcr4U31143.10, Jcr4U31223.10, Jcr4U31264.10, Jcr4U31380.10, Jcr4U32543.10, Jcr4U34856.10, Jcr4U36602.10, Jcr4U36917.10, Jcr4U37264.10, Jcr4U37925.10

Regulon: Jcr4S08531.10 targets
